Pentose phosphate pathway in Mycobacterium sp. JS623
Subsystem of KBase model GCF_000328565.1, a genome-scale metabolic model of Mycobacterium sp. JS623. It holds 16 reactions and 19 genes.
The model file names no subsystems; reactions are grouped by the subsystem or pathway that their identifiers have in BiGG, VMH, KEGG or MetaCyc, so a group may be only a fragment of its pathway.

1. beta-D-Glucose:NAD+ 1-oxoreductase, EC 1.1.1.118, 1.1.1.47
   NAD + beta-D-Glucose ⇌ NADH + H+ + Gluconolactone  (cytosol)
   Genes: MYCSM_RS27170

2. beta-D-Glucose:NADP+ 1-oxoreductase, EC 1.1.1.119, 1.1.1.47
   NADP + beta-D-Glucose ⇌ NADPH + H+ + Gluconolactone  (cytosol)
   Genes: MYCSM_RS27170

3. D-Glucono-1,5-lactone lactonohydrolase, EC 3.1.1.17
   H2O + Gluconolactone → H+ + GLCN  (cytosol)
   Genes: MYCSM_RS11405 and MYCSM_RS26085 and MYCSM_RS08615

4. ATP:D-Gluconate 6-phosphotransferase, EC 2.7.1.12
   ATP + GLCN ⇌ ADP + H+ + 6-Phospho-D-gluconate  (cytosol)
   Genes: MYCSM_RS17725

5. 6-Phospho-D-gluconate:NADP+ 2-oxidoreductase (decarboxylating), EC 1.1.1.351, 1.1.1.44
   NADP + 6-Phospho-D-gluconate → NADPH + CO2 + D-Ribulose5-phosphate  (cytosol)
   Genes: MYCSM_RS00030 and MYCSM_RS15775

6. D-ribose-5-phosphate aldose-ketose-isomerase, EC 5.3.1.6
   ribose-5-phosphate ⇌ D-Ribulose5-phosphate  (cytosol)
   Genes: MYCSM_RS20595

7. D-Ribulose-5-phosphate 3-epimerase, EC 5.1.3.1
   D-Ribulose5-phosphate ⇌ D-Xylulose5-phosphate  (cytosol)
   Genes: MYCSM_RS13640

8. D-Xylulose 5-phosphate D-glyceraldehyde-3-phosphate-lyase (adding phosphate; acetyl-phosphate-forming), EC 4.1.2.22, 4.1.2.9
   Phosphate + D-Xylulose5-phosphate → H2O + Glyceraldehyde3-phosphate + Acetylphosphate  (cytosol)
   Genes: MYCSM_RS15895

9. sedoheptulose-7-phosphate:D-glyceraldehyde-3-phosphate glyceronetransferase, EC 2.2.1.2
   Glyceraldehyde3-phosphate + Sedoheptulose7-phosphate ⇌ D-fructose-6-phosphate + D-Erythrose4-phosphate  (cytosol)
   Genes: MYCSM_RS13795 and MYCSM_RS17215

10. 2-deoxy-D-ribose-5-phosphate acetaldehyde-lyase (D-glyceraldehyde-3-phosphate-forming), EC 4.1.2.4
   deoxyribose-5-phosphate ⇌ Acetaldehyde + Glyceraldehyde3-phosphate  (cytosol)
   Genes: MYCSM_RS02605

11. Sedoheptulose-7-phosphate:D-glyceraldehyde-3-phosphate glycolaldehyde transferase, EC 2.2.1.1
   Glyceraldehyde3-phosphate + Sedoheptulose7-phosphate ⇌ ribose-5-phosphate + D-Xylulose5-phosphate  (cytosol)
   Genes: MYCSM_RS13800

12. ATP:D-ribose 5-phosphotransferase, EC 2.7.1.15
   ATP + D-Ribose ⇌ ADP + H+ + ribose-5-phosphate  (cytosol)
   Genes: MYCSM_RS20225 and MYCSM_RS00945

13. ATP:D-ribose-5-phosphate diphosphotransferase, EC 2.7.6.1
   ATP + ribose-5-phosphate ⇌ AMP + H+ + PRPP  (cytosol)
   Genes: MYCSM_RS24925

14. Deoxyribokinase, EC 2.7.1.15
   ADP + H+ + deoxyribose-5-phosphate ⇌ ATP + Thyminose  (cytosol)
   Genes: MYCSM_RS20225 and MYCSM_RS00945

15. beta-D-Glucose-6-phosphate:NADP+ 1-oxoreductase, EC 1.1.1.49
   NADP + beta-D-Glucose 6-phosphate ⇌ NADPH + H+ + 6-phospho-D-glucono-1-5-lactone  (cytosol)
   Genes: MYCSM_RS13790

16. 6-Phospho-D-glucono-1,5-lactone lactonohydrolase, EC 3.1.1.31
   H2O + 6-phospho-D-glucono-1-5-lactone → H+ + 6-Phospho-D-gluconate  (cytosol)
   Genes: MYCSM_RS13780

Genes: MYCSM_RS27170, MYCSM_RS20595, MYCSM_RS20225, MYCSM_RS00945, MYCSM_RS13640, MYCSM_RS13780, MYCSM_RS13795, MYCSM_RS17215, MYCSM_RS02605, MYCSM_RS24925, MYCSM_RS00030, MYCSM_RS15775, MYCSM_RS15895, MYCSM_RS13800, MYCSM_RS17725, MYCSM_RS13790, MYCSM_RS11405, MYCSM_RS26085, MYCSM_RS08615